Organism: Malus domestica
Source: MdomesticaCyc enzyme list, placed on PMN pathways by enzyme name (computationally predicted pathway/genome database)

Steps:
1. all holo-acyl carrier proteins + H2O => 4'-phosphopantetheine + all apo-acyl carrier proteins + H+ (EC 3.1.4.14)
   no enzyme is linked to this step in the database
   follows step 2
2. all apo-acyl carrier proteins + coenzyme A => adenosine 3',5'-bisphosphate + all holo-acyl carrier proteins + H+ (EC 2.7.8.7)
   enzyme: holo-[acyl-carrier-protein] synthase, encoded by MD02G1257000, MD12G1027200, MD13G1106900, MD14G1027400, MD16G1107000

Genes (5): MD02G1257000, MD12G1027200, MD13G1106900, MD14G1027400, MD16G1107000

Pathway name: acyl carrier protein metabolism

Identifier: PWY-6012
Synonyms: [acp] metabolism; ACP metabolism
Pathway class: Protein Modification
Evidence in the reference record: experimental

Summary (from the reference record of this pathway):
All polyketide synthases, fatty-acid synthases and non-ribosomal peptide synthases require post-translational modification of their constituent acyl-carrier-protein (ACP) domains to become catalytically active. The inactive apo-proteins are converted into their active holo-forms by transfer of the 4'-phosphopantetheine moiety of coenzyme A to the side chain hydroxy group of a conserved serine residue in each ACP domain. The human 4'-phosphopantetheinyl transferase enzyme can activate both the ACP domain of the human cytosolic multifunctional fatty acid synthase and that associated with human mitochondria as well as peptidyl-carrier and acyl-carrier proteins from prokaryotes [PMID 12815048]. In yeast, on the other hand, three different enzymes catalyze the activation of different ACP proteins. Removal of the 4-phosphopantetheinyl moiety from holo-ACP is carried out by EC 3.1.4.14, acyl carrier protein phosphodiesterase. The enzyme from E. coli has been characterized, and found not to be essential for growth. Its physiological role of is unknown [PMID 16107329].
